Purine and Pyrimidine Biosynthesis in Taylorella asinigenitalis MCE3
Subsystem of EMBL GEMs Taylorella asinigenitalis MCE3, a genome-scale metabolic model of Taylorella asinigenitalis MCE3. It holds 20 reactions and 18 genes.
The model file names no subsystems; reactions are grouped by the subsystem or pathway that their identifiers have in BiGG, VMH, KEGG or MetaCyc, so a group may be only a fragment of its pathway.

1. Adenylosuccinate synthase, EC 6.3.4.4
   L-Aspartate + GTP + IMP → N6-(1,2-Dicarboxyethyl)-AMP + GDP + 2 H+ + Phosphate  (cytosol)
   Genes: WP_014111436.1

2. Adenylsuccinate lyase, EC 4.3.2.2
   N6-(1,2-Dicarboxyethyl)-AMP ⇌ AMP + Fumarate  (cytosol)
   Genes: WP_014111258.1

3. Adenylosuccinate lyase, EC 4.3.2.2
   (S)-2-[5-Amino-1-(5-phospho-D-ribosyl)imidazole-4-carboxamido]succinate ⇌ 5-Amino-1-(5-Phospho-D-ribosyl)imidazole-4-carboxamide + Fumarate  (cytosol)
   Genes: WP_014111258.1

4. Phosphoribosylaminoimidazolecarboxamide formyltransferase, EC 2.1.2.3
   10-Formyltetrahydrofolate + 5-Amino-1-(5-Phospho-D-ribosyl)imidazole-4-carboxamide ⇌ 5-Formamido-1-(5-phospho-D-ribosyl)imidazole-4-carboxamide + 5,6,7,8-Tetrahydrofolate  (cytosol)
   Genes: WP_014111895.1

5. IMP cyclohydrolase, EC 3.5.4.10
   H2O + IMP ⇌ 5-Formamido-1-(5-phospho-D-ribosyl)imidazole-4-carboxamide  (cytosol)
   Genes: WP_014111895.1

6. Phosphoribosylglycinamide formyltransferase, EC 2.1.2.2
   10-Formyltetrahydrofolate + N1-(5-Phospho-D-ribosyl)glycinamide ⇌ N2-Formyl-N1-(5-phospho-D-ribosyl)glycinamide + H+ + 5,6,7,8-Tetrahydrofolate  (cytosol)
   Genes: WP_014111738.1

7. Phosphoribosylformylglycinamidine synthase, EC 6.3.5.3
   ATP + N2-Formyl-N1-(5-phospho-D-ribosyl)glycinamide + L-Glutamine + H2O → ADP + 2-(Formamido)-N1-(5-phospho-D-ribosyl)acetamidine + L-Glutamate + H+ + Phosphate  (cytosol)
   Genes: WP_014111385.1

8. Phosphoribosylaminoimidazole synthase, EC 6.3.3.1
   ATP + 2-(Formamido)-N1-(5-phospho-D-ribosyl)acetamidine → ADP + 5-amino-1-(5-phospho-D-ribosyl)imidazole + 2 H+ + Phosphate  (cytosol)
   Genes: WP_014111880.1

9. Aspartate carbamoyltransferase, EC 2.1.3.2
   L-Aspartate + Carbamoyl phosphate → N-Carbamoyl-L-aspartate + H+ + Phosphate  (cytosol)
   Genes: WP_014112026.1

10. Dihydroorotase, EC 3.5.2.3
   (S)-Dihydroorotate + H2O ⇌ N-Carbamoyl-L-aspartate + H+  (cytosol)
   Genes: WP_014111072.1 or WP_014112025.1

11. CTP synthase (glutamine), EC 6.3.4.2
   ATP + L-Glutamine + H2O + UTP → ADP + CTP + L-Glutamate + 2 H+ + Phosphate  (cytosol)
   Genes: WP_014111704.1

12. Dihydoorotic acid dehydrogenase (quinone8)
   (S)-Dihydroorotate + Ubiquinone-8 → Orotate + Ubiquinol-8  (cytosol)
   Genes: WP_081462463.1

13. Orotate phosphoribosyltransferase, EC 2.4.2.10
   Orotidine 5'-phosphate + Diphosphate ⇌ Orotate + 5-Phospho-alpha-D-ribose 1-diphosphate  (cytosol)
   Genes: WP_014112047.1

14. Glutamine phosphoribosyldiphosphate amidotransferase, EC 2.4.2.14
   L-Glutamine + H2O + 5-Phospho-alpha-D-ribose 1-diphosphate → L-Glutamate + Diphosphate + 5-Phospho-beta-D-ribosylamine  (cytosol)
   Genes: WP_014111561.1

15. Phosphoribosylglycinamide synthase, EC 6.3.4.13
   ATP + Glycine + 5-Phospho-beta-D-ribosylamine ⇌ ADP + N1-(5-Phospho-D-ribosyl)glycinamide + H+ + Phosphate  (cytosol)
   Genes: WP_014111250.1

16. Dihydroorotic acid (menaquinone-8)
   (S)-Dihydroorotate + Menaquinone 8 → Menaquinol 8 + Orotate  (cytosol)
   Genes: WP_081462463.1

17. IMP dehydrogenase, EC 1.1.1.205
   H2O + IMP + NAD+ → H+ + NADH + Xanthosine 5'-phosphate  (cytosol)
   Genes: WP_014111386.1

18. GMP synthase, EC 6.3.5.2
   ATP + L-Glutamine + H2O + Xanthosine 5'-phosphate → AMP + L-Glutamate + GMP + 2 H+ + Diphosphate  (cytosol)
   Genes: WP_014111388.1

19. Orotidine-5'-phosphate decarboxylase, EC 4.1.1.23
   H+ + Orotidine 5'-phosphate → CO2 + UMP  (cytosol)
   Genes: WP_014111033.1

20. Phosphoribosylaminoimidazolesuccinocarboxamide synthase, EC 6.3.2.6
   5-amino-1-(5-phospho-D-ribosyl)imidazole-4-carboxylate + L-Aspartate + ATP → (S)-2-[5-Amino-1-(5-phospho-D-ribosyl)imidazole-4-carboxamido]succinate + ADP + H+ + Phosphate  (cytosol)
   Genes: WP_014111960.1